# Protein modification > phosphorylation > CMGC protein kinase superfamily > CDK protein kinase families > protein kinase (CDKB)

Organism: Spirodela polyrhiza
Source: MapMan bin assignment (PLAZA 5.0)

Genes assigned to this bin (2):
- Spipo22G0022600
- Spipo5G0014700

Identifier: 18.4.3.1.2
Parent bin: Protein modification > phosphorylation > CMGC protein kinase superfamily > CDK protein kinase families
